Pathway: Arginine and proline metabolism - Nodularia sphaerocarpa
KEGG pathway nsph00330
Organism: Nodularia sphaerocarpa (Prokaryotes > Bacteria > Cyanobacteriota > Nodularia)
Genes are placed on KEGG's reference pathway by orthology. The organism may not use every step.
Class: Metabolism > Amino acid metabolism

[Proline biosynthesis, glutamate => proline (module M00015, complete in this genome)]
(1) L-Glutamate => L-Glutamyl 5-phosphate. ATP + L-Glutamate <=> ADP + L-Glutamyl 5-phosphate (R00239, EC 2.7.2.11). Catalysed by glutamate 5-kinase: proB (BDGGKGIB_03947).
(2) L-Glutamyl 5-phosphate => L-Glutamate 5-semialdehyde. L-Glutamate 5-semialdehyde + Orthophosphate + NADP+ <=> L-Glutamyl 5-phosphate + NADPH + H+ (R03313, EC 1.2.1.41). Catalysed by glutamate-5-semialdehyde dehydrogenase: proA_1 (BDGGKGIB_02537), proA_2 (BDGGKGIB_03766).
(3) L-Glutamate 5-semialdehyde <=> (S)-1-Pyrroline-5-carboxylate. L-Glutamate 5-semialdehyde <=> (S)-1-Pyrroline-5-carboxylate + H2O (R03314). Non-enzymatic.
(4) (S)-1-Pyrroline-5-carboxylate <=> L-Proline. L-Proline + NADP+ <=> (S)-1-Pyrroline-5-carboxylate + NADPH + H+ (R01251, EC 1.5.1.2). Catalysed by pyrroline-5-carboxylate reductase: proC (BDGGKGIB_01014).

[Proline degradation, proline => glutamate (module M00970, complete in this genome)]
(1) L-Proline => (S)-1-Pyrroline-5-carboxylate. L-Proline + Quinone <=> (S)-1-Pyrroline-5-carboxylate + Hydroquinone (R01253, EC 1.5.5.2). Catalysed by RHH-type transcriptional regulator, proline utilization regulon repressor / proline dehydrogenase / delta 1-pyrroline-5-carboxylate dehydrogenase: rocA1 (BDGGKGIB_01415).
(2) (S)-1-Pyrroline-5-carboxylate <=> L-Glutamate 5-semialdehyde. L-Glutamate 5-semialdehyde <=> (S)-1-Pyrroline-5-carboxylate + H2O (R03314). Non-enzymatic.
(3) L-Glutamate 5-semialdehyde => L-Glutamate. L-Glutamate 5-semialdehyde + NADP+ + H2O <=> L-Glutamate + NADPH + H+ (R13148, EC 1.2.1.88). Catalysed by RHH-type transcriptional regulator, proline utilization regulon repressor / proline dehydrogenase / delta 1-pyrroline-5-carboxylate dehydrogenase: rocA1.

[Polyamine biosynthesis, arginine => agmatine => putrescine => spermidine (module M00133, partly present)]
(1) L-Arginine => Agmatine. L-Arginine <=> Agmatine + CO2 (R00566, EC 4.1.1.19). Catalysed by arginine decarboxylase: speA_1 (BDGGKGIB_00732).
(2) Agmatine => Putrescine. Agmatine + H2O <=> Putrescine + Urea (R01157, EC 3.5.3.11). Catalysed by agmatinase: BDGGKGIB_03204.
(3) New starting compound: S-Adenosyl-L-methionine => S-Adenosylmethioninamine. Reaction R00178. No gene is listed for this step.
(4) S-Adenosylmethioninamine + Putrescine => Spermidine. Reaction R01920. No gene is listed for this step.

[Further reactions]
* N4-Acetylaminobutanal => 4-Acetamidobutanoate. N4-Acetylaminobutanal + NAD+ + H2O <=> 4-Acetamidobutanoate + NADH + H+ (R05050, EC 1.2.1.3). Catalysed by aldehyde dehydrogenase (NAD+): alkH (BDGGKGIB_00475), styD (BDGGKGIB_03759).
* (S)-1-Pyrroline-5-carboxylate <=> L-Proline. L-Proline + NAD+ <=> (S)-1-Pyrroline-5-carboxylate + NADH + H+ (R01248, EC 1.5.1.2). Catalysed by pyrroline-5-carboxylate reductase: proC.
* L-Arginine => L-Ornithine. L-Arginine + 2 H2O <=> L-Ornithine + CO2 + 2 Ammonia (R13308, EC 3.5.3.27). Catalysed by arginine dihydrolase / ornithine cyclodeaminase: BDGGKGIB_02232.
* 4-Guanidinobutanamide => 4-Guanidinobutanoate. 4-Guanidinobutanamide + H2O <=> 4-Guanidinobutanoate + Ammonia (R03180, EC 3.5.1.4). Catalysed by amidase: amiB2 (BDGGKGIB_03550).
* 4-Aminobutyraldehyde => 4-Aminobutanoate. 4-Aminobutyraldehyde + NADP+ + H2O <=> 4-Aminobutanoate + NADPH + H+ (R01986, EC 1.2.1.3). Catalysed by aldehyde dehydrogenase (NAD+): alkH, styD.
* 4-Aminobutyraldehyde => 4-Aminobutanoate. 4-Aminobutyraldehyde + NAD+ + H2O <=> 4-Aminobutanoate + NADH + H+ (R02549, EC 1.2.1.3). Catalysed by aldehyde dehydrogenase (NAD+): alkH, styD.
* Carboxyspermidine => Spermidine. Carboxyspermidine <=> Spermidine + CO2 (R09081, EC 4.1.1.96). Catalysed by carboxynorspermidine decarboxylase: suoC (BDGGKGIB_04046).
* Creatinine <=> Creatine. Creatinine + H2O <=> Creatine (R01884, EC 3.5.2.10). Catalysed by creatinine amidohydrolase: mftE (BDGGKGIB_02319), crnA (BDGGKGIB_04487).
* Creatinine => N-Methylhydantoin. Creatinine + H2O <=> N-Methylhydantoin + Ammonia (R02922, EC 3.5.4.21). Catalysed by cytosine/creatinine deaminase: tadA_1 (BDGGKGIB_00604).
* N-Methylhydantoin <=> N-Carbamoylsarcosine. ATP + N-Methylhydantoin + 2 H2O <=> ADP + Orthophosphate + N-Carbamoylsarcosine (R03187, EC 3.5.2.14). Catalysed by N-methylhydantoinase B: apc4 (BDGGKGIB_01641).
* L-Glutamate 5-semialdehyde => L-Glutamate. L-Glutamate 5-semialdehyde + NAD+ + H2O <=> L-Glutamate + NADH + H+ (R00245, EC 1.2.1.88). Catalysed by RHH-type transcriptional regulator, proline utilization regulon repressor / proline dehydrogenase / delta 1-pyrroline-5-carboxylate dehydrogenase: rocA1.
* (S)-1-Pyrroline-5-carboxylate => L-Glutamate. (S)-1-Pyrroline-5-carboxylate + NAD+ + 2 H2O <=> L-Glutamate + NADH + H+ (R00707, EC 1.2.1.88). Catalysed by RHH-type transcriptional regulator, proline utilization regulon repressor / proline dehydrogenase / delta 1-pyrroline-5-carboxylate dehydrogenase: rocA1.
* L-1-Pyrroline-3-hydroxy-5-carboxylate => Hydroxyproline. Hydroxyproline + NAD+ <=> L-1-Pyrroline-3-hydroxy-5-carboxylate + NADH + H+ (R03291, EC 1.5.1.2). Catalysed by pyrroline-5-carboxylate reductase: proC.
* L-1-Pyrroline-3-hydroxy-5-carboxylate => Hydroxyproline. Hydroxyproline + NADP+ <=> L-1-Pyrroline-3-hydroxy-5-carboxylate + NADPH + H+ (R03293, EC 1.5.1.2). Catalysed by pyrroline-5-carboxylate reductase: proC.
* L-4-Hydroxyglutamate semialdehyde => L-erythro-4-Hydroxyglutamate. L-erythro-4-Hydroxyglutamate + NADH + H+ <=> L-4-Hydroxyglutamate semialdehyde + NAD+ + H2O (R05051, EC 1.2.1.88). Catalysed by RHH-type transcriptional regulator, proline utilization regulon repressor / proline dehydrogenase / delta 1-pyrroline-5-carboxylate dehydrogenase: rocA1.
* L-erythro-4-Hydroxyglutamate => (4R)-4-Hydroxy-2-oxoglutarate. L-erythro-4-Hydroxyglutamate + 2-Oxoglutarate <=> (4R)-4-Hydroxy-2-oxoglutarate + L-Glutamate (R05052, EC 2.6.1.1). Catalysed by aspartate aminotransferase: BDGGKGIB_00272.
* L-1-Pyrroline-3-hydroxy-5-carboxylate => L-erythro-4-Hydroxyglutamate. L-1-Pyrroline-3-hydroxy-5-carboxylate + NAD+ + 2 H2O <=> L-erythro-4-Hydroxyglutamate + NADH + H+ (R04444, EC 1.2.1.88). Catalysed by RHH-type transcriptional regulator, proline utilization regulon repressor / proline dehydrogenase / delta 1-pyrroline-5-carboxylate dehydrogenase: rocA1.
* L-1-Pyrroline-3-hydroxy-5-carboxylate => L-erythro-4-Hydroxyglutamate. L-1-Pyrroline-3-hydroxy-5-carboxylate + NADP+ + 2 H2O <=> L-erythro-4-Hydroxyglutamate + NADPH + H+ (R04445, EC 1.2.1.88). Catalysed by RHH-type transcriptional regulator, proline utilization regulon repressor / proline dehydrogenase / delta 1-pyrroline-5-carboxylate dehydrogenase: rocA1.
* L-Ornithine <=> L-Proline. L-Ornithine <=> L-Proline + Ammonia (R00671, EC 4.3.1.12). Catalysed by arginine dihydrolase / ornithine cyclodeaminase: BDGGKGIB_02232.
* Carboxynorspermidine => Norspermidine. Carboxynorspermidine <=> Norspermidine + CO2 (R09082, EC 4.1.1.96). Catalysed by carboxynorspermidine decarboxylase: suoC.

[Modules complete in this genome]
* Proline biosynthesis, glutamate => proline (M00015)
* Proline degradation, proline => glutamate (M00970)
